Ether lipid biosynthesis in Anopheles culicifacies

Class: Glycerolipid metabolism. Proteins placed by automatic annotation (unreviewed entries).

Member: alkylglycerone-phosphate synthase (EC 2.5.1.26). Genes: ACUA002681 (A0A182LV29)
  a long chain fatty alcohol + a 1-acylglycerone 3-phosphate = a 1-O-alkylglycerone 3-phosphate + a long-chain fatty acid + H(+) [RHEA:36171]
